Menaquinone biosynthesis in Actinobacillus suis ATCC 33415

Genome GCF_000739435.1 (Gammaproteobacteria); 10 of 12 orthologous groups present.

- MenF, Isochorismate synthase (COG1169; EC 5.4.4.2): ASU1_RS01185 (WP_014991040.1, 426 aa)
- MenD, 2-succinyl-5-enolpyruvyl-6-hydroxy-3-cyclohexene-1-carboxylate synthase (COG1165; EC 2.2.1.9): ASU1_RS10055 (WP_015674262.1, 568 aa)
- MenH, 2-succinyl-6-hydroxy-2,4-cyclohexadiene-1-carboxylate synthase (COG0596; EC 4.2.99.20): ASU1_RS03105 (WP_014991404.1, 261 aa), ASU1_RS10050 (WP_015674261.1, 254 aa)
- MenC, O-succinylbenzoate synthase (COG1441; EC 4.2.1.113): ASU1_RS02315 (WP_014991232.1, 325 aa)
- MenE/FadK, O-succinylbenzoic acid-CoA ligase (COG0318; EC 6.2.1.26): ASU1_RS03115 (WP_039194995.1, 475 aa), ASU1_RS05290 (WP_014991760.1, 561 aa)
- MenB, 1,4-dihydroxy-2-naphthoyl-CoA synthase (COG0447; EC 4.1.3.36): ASU1_RS08450 (WP_014992329.1, 285 aa)
- FadM, 1,4-dihydroxy-2-naphthoyl-CoA hydrolase (COG0824; EC 3.1.2.28): ASU1_RS05660 (WP_014991828.1, 129 aa), ASU1_RS09995 (WP_081541469.1, 149 aa)
- MenA, 1,4-dihydroxy-2-naphthoate polyprenyltransferase (COG1575; EC 2.5.1.74): ASU1_RS10690 (WP_015674364.1, 302 aa)
- Add, 6-amino-6-deoxyfutalosine deaminase (COG1816; EC 3.5.4.40): ASU1_RS06505 (WP_014991981.1, 344 aa)
- MtnN, Futalosine hydrolase (COG0775; EC 3.2.2.26): ASU1_RS09655 (WP_015674183.1, 232 aa)
Not found in this genome: MqnA (COG1427), MqnD (COG2107)
